Organism: Araneus ventricosus. Proteins placed by automatic annotation (unreviewed entries).

Member: cytochrome-c oxidase (EC 7.1.1.9). Genes: COI (A0A0U1XJ61)
  4 Fe(II)-[cytochrome c] + O2 + 8 H(+)(in) = 4 Fe(III)-[cytochrome c] + 2 H2O + 4 H(+)(out) [RHEA:11436]
Other members. Genes: COX6A1 (AVEN_137615_1, A0A4Y2CWS7), COX5A (AVEN_183277_1, A0A4Y2ERJ9)

Pathway: oxidative phosphorylation (energy metabolism) in Araneus ventricosus.
